Organism: Miscanthus sinensis
Source: MapMan bin assignment (PLAZA 5.0)

Genes assigned to this bin (10):
Misin02G357000, Misin03G186200, Misin03G364800, Misin04G229100, Misin07G230400, Misin07G378500, Misin08G175600, Misin11G104600, Misin13G182900, MisinT411900

MapMan bin: RNA biosynthesis > transcriptional regulation > transcription factor (EIL)
Identifier: 15.5.11
Parent bin: RNA biosynthesis > transcriptional regulation
